Taurine and hypotaurine metabolism in Neisseria brasiliensis
Subsystem of 2666100.4 (emmamglass/PATHGENN), a genome-scale metabolic model of Neisseria brasiliensis. It holds 3 reactions and 4 genes.
The model file names no subsystems; reactions are grouped by the subsystem or pathway that their identifiers have in BiGG, VMH, KEGG or MetaCyc, so a group may be only a fragment of its pathway.
Identifiers like nbl:GJV52_01405 are KEGG genes, often of other species, which seem to stand in for this genome's matching genes.

- ATP + Acetate <=> Acetylphosphate + ADP in the cytosol. Acetate Kinase (Ec:2.7.2.1) (EC 2.7.2.15), encoded by nbl:GJV52_01405 or achr:C2U31_11105.
- Phosphate + Acetyl-CoA <=> CoA + Acetylphosphate in the cytosol. Acetyl-Coa:Phosphate Acetyltransferase (EC 2.3.1.8), encoded by nbl:GJV52_01800.
- Taurine + (5-L-Glutamyl)-peptide <=> 5-Glutamyl-taurine + Peptide in the cytosol. (5-L-Glutamyl)-Peptide:Taurine 5-Glutamyltransferase (EC 2.3.2.2), encoded by nbl:GJV52_05655.

Genes: nbl:GJV52_01405, achr:C2U31_11105, nbl:GJV52_05655, nbl:GJV52_01800